# fenoprofen pharmacodynamics pathway

Organism: Heterocephalus glaber
Source: Rat Genome Database Pathway Ontology annotations
Evidence codes: ISO sequence orthology

The pathway of fenoprofen-target interaction and of the biochemical or physiological responses to drug. The drug is used in the treatment of rheumatoid arthritis and mild pain.  Genetic variations can cause differences in the response of the organism to the drug.

Genes annotated directly: ISO from SMPDB (18):
Alox12, Alox12b, Alox5, Cyp2e1, Cyp2u1, Ephx2, Ggt1, Gpx1, Jmjd7, Lta4h, Ltc4s, Prxl2b, Ptgds, Ptges, Ptgis, Ptgs1, Ptgs2, Tbxas1

Identifier: PW:0002280
Parent terms: is a fenoprofen drug pathway
